Pathway: One carbon pool by folate - Pochonia chlamydosporia
KEGG pathway pchm00670
Organism: Pochonia chlamydosporia (Eukaryotes > Fungi > Ascomycetes > Sordariomycetes)
Projected from a reference pathway through KEGG orthologs, so not all of it need apply to this organism.
Only part of this genome's gene assignments is listed here.
Class: Metabolism > Metabolism of cofactors and vitamins

## C1-unit interconversion, eukaryotes (module M00141, complete in this genome)
(1) Tetrahydrofolate <=> 5,10-Methylenetetrahydrofolate. 5,10-Methylenetetrahydrofolate + Glycine + H2O <=> Tetrahydrofolate + L-Serine (R00945, EC 2.1.2.1). Catalysed by glycine hydroxymethyltransferase: VFPPC_07465, VFPPC_16041.
(2) 5,10-Methylenetetrahydrofolate <=> 5,10-Methenyltetrahydrofolate. 5,10-Methylenetetrahydrofolate + NADP+ <=> 5,10-Methenyltetrahydrofolate + NADPH (R01220, EC 1.5.1.5). Catalysed by methylenetetrahydrofolate dehydrogenase (NADP+) / methenyltetrahydrofolate cyclohydrolase / formyltetrahydrofolate synthetase: VFPPC_00144. Alternatively: 5,10-Methylenetetrahydrofolate + NAD+ <=> 5,10-Methenyltetrahydrofolate + NADH (R01218, EC 1.5.1.15). Catalysed by methylenetetrahydrofolate dehydrogenase (NAD+): VFPPC_00317.
(3) 5,10-Methenyltetrahydrofolate <=> 10-Formyltetrahydrofolate. 5,10-Methenyltetrahydrofolate + H2O <=> 10-Formyltetrahydrofolate + H+ (R01655, EC 3.5.4.9). Catalysed by methylenetetrahydrofolate dehydrogenase (NADP+) / methenyltetrahydrofolate cyclohydrolase / formyltetrahydrofolate synthetase: VFPPC_00144.
(4) 10-Formyltetrahydrofolate <=> Tetrahydrofolate. Tetrahydrofolate + Formate + ATP <=> ADP + Orthophosphate + 10-Formyltetrahydrofolate (R00943, EC 6.3.4.3). Catalysed by methylenetetrahydrofolate dehydrogenase (NADP+) / methenyltetrahydrofolate cyclohydrolase / formyltetrahydrofolate synthetase: VFPPC_00144.

## Methionine degradation (module M00035, complete in this genome)
(1) L-Methionine => S-Adenosyl-L-methionine. Orthophosphate + Diphosphate + S-Adenosyl-L-methionine <=> ATP + L-Methionine + H2O (R00177, EC 2.5.1.6). Catalysed by S-adenosylmethionine synthetase: VFPPC_00322.
(2) S-Adenosyl-L-methionine => S-Adenosyl-L-homocysteine. S-Adenosyl-L-methionine + DNA cytosine <=> S-Adenosyl-L-homocysteine + 5-Methylcytosine in DNA (R04858, EC 2.1.1.37). Catalysed by DNA (cytosine-5)-methyltransferase 1: VFPPC_04806, VFPPC_07773.
(3) S-Adenosyl-L-homocysteine => L-Homocysteine. S-Adenosyl-L-homocysteine + H2O <=> Adenosine + L-Homocysteine (R00192, EC 3.13.2.1). Catalysed by adenosylhomocysteinase: VFPPC_04247.
(4) L-Serine + L-Homocysteine => L-Cystathionine. L-Serine + L-Homocysteine <=> L-Cystathionine + H2O (R01290, EC 4.2.1.22). Catalysed by cystathionine beta-synthase: VFPPC_02166.

## Further reactions
L-Cystathionine => L-Cysteine. L-Cystathionine + H2O <=> L-Cysteine + Ammonia + 2-Oxobutanoate (R01001, EC 4.4.1.1). Catalysed by cystathionine gamma-lyase: VFPPC_00704.
Betaine aldehyde => Betaine. Betaine aldehyde + NAD+ + H2O <=> Betaine + NADH + 2 H+ (R02565, EC 1.2.1.8). Catalysed by betaine-aldehyde dehydrogenase: VFPPC_01821.
Betaine aldehyde => Betaine. Betaine aldehyde + NADP+ + H2O <=> Betaine + NADPH + 2 H+ (R02566, EC 1.2.1.8). Catalysed by betaine-aldehyde dehydrogenase: VFPPC_01821.
Tetrahydrofolate + N,N-Dimethylglycine => 5,10-Methylenetetrahydrofolate + Sarcosine. N,N-Dimethylglycine + Tetrahydrofolate + Oxygen <=> Sarcosine + 5,10-Methylenetetrahydrofolate + Hydrogen peroxide (R01564, EC 1.5.3.10). Catalysed by dimethylglycine oxidase: VFPPC_10841.
Tetrahydrofolate <=> 5,10-Methylenetetrahydrofolate. [Protein]-S8-aminomethyldihydrolipoyllysine + Tetrahydrofolate <=> Dihydrolipoylprotein + 5,10-Methylenetetrahydrofolate + Ammonia (R04125, EC 2.1.2.10). Catalysed by glycine cleavage system T protein (aminomethyltransferase): VFPPC_00688.
5,10-Methylenetetrahydrofolate => 5-Methyltetrahydrofolate. 5-Methyltetrahydrofolate + NADP+ <=> 5,10-Methylenetetrahydrofolate + NADPH + H+ (R01224, EC 1.5.1.53). Catalysed by methylenetetrahydrofolate reductase (NADPH): VFPPC_09868, VFPPC_13512.
5,10-Methylenetetrahydrofolate <=> Dihydrofolate. dUMP + 5,10-Methylenetetrahydrofolate <=> Dihydrofolate + dTMP (R02101, EC 2.1.1.45). Catalysed by thymidylate synthase: VFPPC_14561.
Dihydrofolate <=> Tetrahydrofolate. Tetrahydrofolate + NAD+ <=> Dihydrofolate + NADH + H+ (R00936, EC 1.5.1.3). Catalysed by dihydrofolate reductase: VFPPC_09389.
Dihydrofolate <=> Tetrahydrofolate. Tetrahydrofolate + NADP+ <=> Dihydrofolate + NADPH + H+ (R00939, EC 1.5.1.3). Catalysed by dihydrofolate reductase: VFPPC_09389.
5,10-Methenyltetrahydrofolate => Folinic acid. Folinic acid <=> 5,10-Methenyltetrahydrofolate + H2O (R02300, EC 2.1.2.10). Catalysed by glycine cleavage system T protein (aminomethyltransferase): VFPPC_00688.
Folinic acid => 5,10-Methenyltetrahydrofolate. ATP + Folinic acid + H+ <=> ADP + Orthophosphate + 5,10-Methenyltetrahydrofolate (R02301, EC 6.3.3.2). Catalysed by 5-formyltetrahydrofolate cyclo-ligase: VFPPC_05185.
5,10-Methenyltetrahydrofolate => Tetrahydrofolate. 5'-Phosphoribosylglycinamide + 5,10-Methenyltetrahydrofolate + H2O <=> 5'-Phosphoribosyl-N-formylglycinamide + Tetrahydrofolate (R04326, EC 2.1.2.2). Catalysed by phosphoribosylglycinamide formyltransferase: VFPPC_00807.
10-Formyltetrahydrofolate => Tetrahydrofolate. 10-Formyltetrahydrofolate + H2O <=> Formate + Tetrahydrofolate (R00944, EC 3.5.1.10). Catalysed by formyltetrahydrofolate deformylase: VFPPC_06495.
10-Formyltetrahydrofolate <=> Tetrahydrofolate. 10-Formyltetrahydrofolate + 5'-Phosphoribosylglycinamide <=> Tetrahydrofolate + 5'-Phosphoribosyl-N-formylglycinamide (R04325, EC 2.1.2.2). Catalysed by phosphoribosylglycinamide formyltransferase: VFPPC_00807.
10-Formyltetrahydrofolate <=> Tetrahydrofolate. 10-Formyltetrahydrofolate + 1-(5'-Phosphoribosyl)-5-amino-4-imidazolecarboxamide <=> Tetrahydrofolate + 1-(5'-Phosphoribosyl)-5-formamido-4-imidazolecarboxamide (R04560, EC 2.1.2.3). Catalysed by phosphoribosylaminoimidazolecarboxamide formyltransferase / IMP cyclohydrolase: VFPPC_00511.
L-Homocysteine => L-Methionine. S-Methyl-L-methionine + L-Homocysteine <=> 2 L-Methionine (R11063, EC 2.1.1.10). Catalysed by homocysteine S-methyltransferase: VFPPC_10016.
Folate => Tetrahydrofolate. Tetrahydrofolate + 2 NAD+ <=> Folate + 2 NADH + 2 H+ (R00937, EC 1.5.1.3). Catalysed by dihydrofolate reductase: VFPPC_09389.
Folate => Tetrahydrofolate. Tetrahydrofolate + 2 NADP+ <=> Folate + 2 NADPH + 2 H+ (R00940, EC 1.5.1.3). Catalysed by dihydrofolate reductase: VFPPC_09389.
Folate <=> Dihydrofolate. Dihydrofolate + NAD+ <=> Folate + NADH + H+ (R02235, EC 1.5.1.3). Catalysed by dihydrofolate reductase: VFPPC_09389.
Folate <=> Dihydrofolate. Dihydrofolate + NADP+ <=> Folate + NADPH + H+ (R02236, EC 1.5.1.3). Catalysed by dihydrofolate reductase: VFPPC_09389.

## Other genes on the map
VFPPC_08725: glycine dehydrogenase, mitochondrial precursor [K00281; EC 1.4.4.2]
VFPPC_08178: dihydrolipoyl dehydrogenase, mitochondrial precursor [K00382; EC 1.8.1.4]

## Modules complete in this genome
Methionine degradation (M00035)
C1-unit interconversion, eukaryotes (M00141)
Cysteine biosynthesis, homocysteine + serine => cysteine (M00338)
Glycine cleavage system (M00621)
